# Cytoskeleton organisation > nuclear dynamics > nuclear envelope to cytoskeleton bridging

Organism: Solanum lycopersicum
Source: MapMan bin assignment (MapMan store resource 539)

Cytoskeleton organisation > nuclear dynamics > nuclear envelope to cytoskeleton bridging > actin cytoskeleton connecting factor (SINE) (1):
- Solyc03g062700

Identifier: 20.4.1
Parent bin: Cytoskeleton organisation > nuclear dynamics
Child terms with annotated genes: Cytoskeleton organisation > nuclear dynamics > nuclear envelope to cytoskeleton bridging > actin cytoskeleton connecting factor (SINE) (1)
